CTP biosynthesis via salvage pathway in Intestinibaculum porci

Class: Pyrimidine metabolism. Proteins placed by automatic annotation (unreviewed entries).

Sub-pathway: CTP from cytidine
Step 1 of 3: uridine/cytidine kinase (EC 2.7.1.48). Genes: udk (SG0102_09350, A0A3G9JJ79)
  uridine + ATP = UMP + ADP + H(+) [RHEA:16825]
  cytidine + ATP = CMP + ADP + H(+) [RHEA:24674]
